Thiamine metabolism in Lachnospiraceae nov ERR1203970
Subsystem of AGORA2 Lachnospiraceae nov ERR1203970, a genome-scale metabolic model of Lachnospiraceae nov ERR1203970, version 2.01. It holds 3 reactions and 5 genes.
Reactions are grouped by the subsystem they have in other AGORA2 strains.

reaction | equation | compartment | EC | gene rule | PMID
THZPSN: thiazole phosphate synthesis | ATP + L-cysteine + 1-deoxy-D-xylulose 5-phosphate + L-tyrosine => 4-Hydroxy-benzyl alcohol + 4-Methyl-5-(2-phosphoethyl)-thiazole + L-alanine + AMP + CO2 + H2O + H+ + Diphosphate | cytoplasm | - | (ERR1203970.contigs.RAST.CDS.3738 or ERR1203970.contigs.RAST.CDS.1724 or ERR1203970.contigs.RAST.CDS.3288) and unknown genes | -
TMDPK: Thiamin Pyrophosphokinase (Ec 2.7.6.2) | ATP + Thiamin => AMP + H+ + Thiamine diphosphate | cytoplasm | 2.7.6.2 | ERR1203970.contigs.RAST.CDS.3830 | -
TMPK: thiamine-phosphate kinase | ATP + Thiamin monophosphate => ADP + Thiamine diphosphate | cytoplasm | 2.7.4.16 | ERR1203970.contigs.RAST.CDS.3937 | -